Protein glycosylation in Limosa lapponica baueri

Class: Protein modification. Proteins placed by automatic annotation (unreviewed entries).

Member: alpha-1,3-mannosyl-glycoprotein 2-beta-N-acetylglucosaminyltransferase (EC 2.4.1.101). Genes: llap_22259 (A0A2I0T0W5)
  N(4)-(alpha-D-Man-(1->3)-[alpha-D-Man-(1->3)-[alpha-D-Man-(1->6)]-alpha-D-Man-(1->6)]-beta-D-Man-(1->4)-beta-D-GlcNAc-(1->4)-beta-D-GlcNAc)-L-asparaginyl-[protein] (N-glucan mannose isomer 5A1,2) + UDP-N-acetyl-alpha-D-glucosamine = N(4)-{beta-D-GlcNAc-(1->2)-alpha-D-Man-(1->3)-[alpha-D-Man-(1->3)-[alpha-D-Man-(1->6)]-alpha-D-Man-(1->6)]-beta-D-Man-(1->4)-beta-D-GlcNAc-(1->4)-beta-D-GlcNAc}-L-asparaginyl-[protein] + UDP + H(+) [RHEA:11456]
Member: alpha-1,3-mannosyl-glycoprotein 2-beta-N-acetylglucosaminyltransferase (EC 2.4.1.101). Genes: llap_8197 (A0A2I0U617)
  N(4)-(alpha-D-Man-(1->3)-[alpha-D-Man-(1->3)-[alpha-D-Man-(1->6)]-alpha-D-Man-(1->6)]-beta-D-Man-(1->4)-beta-D-GlcNAc-(1->4)-beta-D-GlcNAc)-L-asparaginyl-[protein] (N-glucan mannose isomer 5A1,2) + UDP-N-acetyl-alpha-D-glucosamine = N(4)-{beta-D-GlcNAc-(1->2)-alpha-D-Man-(1->3)-[alpha-D-Man-(1->3)-[alpha-D-Man-(1->6)]-alpha-D-Man-(1->6)]-beta-D-Man-(1->4)-beta-D-GlcNAc-(1->4)-beta-D-GlcNAc}-L-asparaginyl-[protein] + UDP + H(+) [RHEA:11456]
  3-O-(alpha-D-mannosyl)-L-threonyl-[protein] + UDP-N-acetyl-alpha-D-glucosamine = 3-O-(N-acetyl-beta-D-glucosaminyl-(1->2)-alpha-D-mannosyl)-L-threonyl-[protein] + UDP + H(+) [RHEA:54128]
Member: alpha-1,6-mannosyl-glycoprotein 2-beta-N-acetylglucosaminyltransferase (EC 2.4.1.143). Genes: llap_18763 (A0A2I0TAZ9)
  an N(4)-{beta-D-GlcNAc-(1->2)-alpha-D-Man-(1->3)-[alpha-D-Man-(1->6)]-beta-D-Man-(1->4)-beta-D-GlcNAc-(1->4)-beta-D-GlcNAc}-L-asparaginyl-[protein] + UDP-N-acetyl-alpha-D-glucosamine = N(4)-{beta-D-GlcNAc-(1->2)-alpha-D-Man-(1->3)-[beta-D-GlcNAc-(1->2)-alpha-D-Man-(1->6)]-beta-D-Man-(1->4)-beta-D-GlcNAc-(1->4)-beta-D-GlcNAc}-L-asparaginyl-[protein] + UDP + H(+) [RHEA:12941]
Member. Genes: llap_4517 (A0A2I0UGJ7)
  ATP + H2O = ADP + phosphate + H(+) [RHEA:13065]
Member: UDP-N-acetylglucosamine--dolichyl-phosphate N-acetylglucosaminephosphotransferase (EC 2.7.8.15). Genes: llap_10422 (A0A2I0TZT8)
  a di-trans,poly-cis-dolichyl phosphate + UDP-N-acetyl-alpha-D-glucosamine = an N-acetyl-alpha-D-glucosaminyl-diphospho-di-trans,poly-cis-dolichol + UMP [RHEA:13289]
Member: dolichyldiphosphatase (EC 3.6.1.43). Genes: llap_13823 (A0A2I0TQ12)
  a di-trans,poly-cis-dolichyl diphosphate + H2O = a di-trans,poly-cis-dolichyl phosphate + phosphate + H(+) [RHEA:14385]
Member: alpha-1,6-mannosyl-glycoprotein 6-beta-N-acetylglucosaminyltransferase (EC 2.4.1.155). Genes: llap_17447 (A0A2I0TEN5), llap_16284 (A0A2I0TI42)
  N(4)-{beta-D-GlcNAc-(1->2)-[beta-D-GlcNAc-(1->4)]-alpha-D-Man-(1->3)-[beta-D-GlcNAc-(1->2)-alpha-D-Man-(1->6)]-beta-D-Man-(1->4)-beta-D-GlcNAc-(1->4)-beta-D-GlcNAc}-L-asparaginyl-[protein] + UDP-N-acetyl-alpha-D-glucosamine = N(4)-{beta-D-GlcNAc-(1->2)-[beta-D-GlcNAc-(1->4)]-alpha-D-Man-(1->3)-[beta-D-GlcNAc-(1->2)-[beta-D-GlcNAc-(1->6)]-alpha-D-Man-(1->6)]-beta-D-Man-(1->4)-beta-D-GlcNAc-(1->4)-beta-D-GlcNAc}-L-asparaginyl-[protein] + UDP + H(+) [RHEA:16921]
Member: N-acetyllactosamine synthase (EC 2.4.1.90). Genes: llap_3220 (A0A2I0UKB7), llap_2188 (A0A2I0UNA8)
  N-acetyl-D-glucosamine + UDP-alpha-D-galactose = beta-D-galactosyl-(1->4)-N-acetyl-D-glucosamine + UDP + H(+) [RHEA:17745]
Member: N-acetyllactosamine synthase (EC 2.4.1.90); neolactotriaosylceramide beta-1,4-galactosyltransferase (EC 2.4.1.275); beta-N-acetylglucosaminylglycopeptide beta-1,4-galactosyltransferase (EC 2.4.1.38). Genes: llap_20279 (A0A2I0T6I6)
  N-acetyl-D-glucosamine + UDP-alpha-D-galactose = beta-D-galactosyl-(1->4)-N-acetyl-D-glucosamine + UDP + H(+) [RHEA:17745]
  a beta-D-GlcNAc-(1->3)-beta-D-Gal-(1->4)-beta-D-Glc-(1<->1)-Cer(d18:1(4E)) + UDP-alpha-D-galactose = a neolactoside nLc4Cer(d18:1(4E)) + UDP + H(+) [RHEA:31499]
  an N-acetyl-beta-D-glucosaminyl derivative + UDP-alpha-D-galactose = a beta-D-galactosyl-(1->4)-N-acetyl-beta-D-glucosaminyl derivative + UDP + H(+) [RHEA:22932]
  a beta-D-glucosylceramide + UDP-alpha-D-galactose = a beta-D-galactosyl-(1->4)-beta-D-glucosyl-(1<->1)-ceramide + UDP + H(+) [RHEA:62552]
  a neolactoside IV(3)-beta-GlcNAc-nLc4Cer + UDP-alpha-D-galactose = a neolactoside nLc6Cer + UDP + H(+) [RHEA:62548]
Member: dolichyl-phosphate beta-D-mannosyltransferase (EC 2.4.1.83). Genes: llap_11415 (A0A2I0TWX6)
  a di-trans,poly-cis-dolichyl phosphate + GDP-alpha-D-mannose = a di-trans,poly-cis-dolichyl beta-D-mannosyl phosphate + GDP [RHEA:21184]
Member: dolichyl-diphosphooligosaccharide--protein glycotransferase (EC 2.4.99.18). Genes: llap_21841 (A0A2I0T234), llap_12211 (A0A2I0TUI6)
  a di-trans,poly-cis-dolichyl diphosphooligosaccharide + L-asparaginyl-[protein] = N(4)-(oligosaccharide-(1->4)-N-acetyl-beta-D-glucosaminyl-(1->4)-N-acetyl-beta-D-glucosaminyl)-L-asparaginyl-[protein] + a di-trans,poly-cis-dolichyl diphosphate + H(+) [RHEA:22980]
Member: galactosylgalactosylxylosylprotein 3-beta-glucuronosyltransferase (EC 2.4.1.135). Genes: llap_16085 (A0A2I0TIG6), llap_8682 (A0A2I0U4N3), llap_8338 (A0A2I0U5K4)
  3-O-(beta-D-galactosyl-(1->3)-beta-D-galactosyl-(1->4)-beta-D-xylosyl)-L-seryl-[protein] + UDP-alpha-D-glucuronate = 3-O-(beta-D-GlcA-(1->3)-beta-D-Gal-(1->3)-beta-D-Gal-(1->4)-beta-D-Xyl)-L-seryl-[protein] + UDP + H(+) [RHEA:24168]
Member: GDP-Man:Man1GlcNAc2-PP-dolichol alpha-1,3-mannosyltransferase (EC 2.4.1.132); GDP-Man:Man2GlcNAc2-PP-dolichol alpha-1,6-mannosyltransferase (EC 2.4.1.257). Genes: llap_841 (A0A2I0US69)
  a beta-D-Man-(1->4)-beta-D-GlcNAc-(1->4)-alpha-D-GlcNAc-diphospho-di-trans,poly-cis-dolichol + GDP-alpha-D-mannose = an alpha-D-Man-(1->3)-beta-D-Man-(1->4)-beta-D-GlcNAc-(1->4)-alpha-D-GlcNAc-diphospho-di-trans,poly-cis-dolichol + GDP + H(+) [RHEA:29515]
  an alpha-D-Man-(1->3)-beta-D-Man-(1->4)-beta-D-GlcNAc-(1->4)-alpha-D-GlcNAc-diphospho-di-trans,poly-cis-dolichol + GDP-alpha-D-mannose = an alpha-D-Man-(1->3)-[alpha-D-Man-(1->6)]-beta-D-Man-(1->4)-beta-D-GlcNAc-(1->4)-alpha-D-GlcNAc-diphospho-di-trans,poly-cis-dolichol + GDP + H(+) [RHEA:29519]
  an alpha-D-Man-(1->6)-beta-D-Man-(1->4)-beta-D-GlcNAc-(1->4)-alpha-D-GlcNAc-diphospho-di-trans,poly-cis-dolichol + GDP-alpha-D-mannose = an alpha-D-Man-(1->3)-[alpha-D-Man-(1->6)]-beta-D-Man-(1->4)-beta-D-GlcNAc-(1->4)-alpha-D-GlcNAc-diphospho-di-trans,poly-cis-dolichol + GDP + H(+) [RHEA:79027]
  a beta-D-Man-(1->4)-beta-D-GlcNAc-(1->4)-alpha-D-GlcNAc-diphospho-di-trans,poly-cis-dolichol + GDP-alpha-D-mannose = an alpha-D-Man-(1->6)-beta-D-Man-(1->4)-beta-D-GlcNAc-(1->4)-alpha-D-GlcNAc-diphospho-di-trans,poly-cis-dolichol + GDP + H(+) [RHEA:79023]
Member: GDP-Man:Man3GlcNAc2-PP-dolichol alpha-1,2-mannosyltransferase (EC 2.4.1.131). Genes: llap_11587 (A0A2I0TWM8)
  an alpha-D-Man-(1->3)-[alpha-D-Man-(1->6)]-beta-D-Man-(1->4)-beta-D-GlcNAc-(1->4)-alpha-D-GlcNAc-diphospho-di-trans,poly-cis-dolichol + 2 GDP-alpha-D-mannose = an alpha-D-Man-(1->2)-alpha-D-Man-(1->2)-alpha-D-Man-(1->3)-[alpha-D-Man-(1->6)]-beta-D-Man-(1->4)-beta-D-GlcNAc-(1->4)-alpha-D-GlcNAc-diphospho-di-trans,poly-cis-dolichol + 2 GDP + 2 H(+) [RHEA:29523]
Member: dolichyl-P-Man:Man5GlcNAc2-PP-dolichol alpha-1,3-mannosyltransferase (EC 2.4.1.258). Genes: llap_10191 (A0A2I0U090)
  an alpha-D-Man-(1->2)-alpha-D-Man-(1->2)-alpha-D-Man-(1->3)-[alpha-D-Man-(1->6)]-beta-D-Man-(1->4)-beta-D-GlcNAc-(1->4)-alpha-D-GlcNAc-diphospho-di-trans,poly-cis-dolichol + a di-trans,poly-cis-dolichyl beta-D-mannosyl phosphate = an alpha-D-Man-(1->2)-alpha-D-Man-(1->2)-alpha-D-Man-(1->3)-[alpha-D-Man-(1->3)-alpha-D-Man-(1->6)]-beta-D-Man-(1->4)-beta-D-GlcNAc-(1->4)-alpha-D-GlcNAc-diphospho-di-trans,poly-cis-dolichol + a di-trans,poly-cis-dolichyl phosphate + H(+) [RHEA:29527]
Member: dolichyl-P-Man:Man7GlcNAc2-PP-dolichol alpha-1,6-mannosyltransferase (EC 2.4.1.260). Genes: llap_1510 (A0A2I0UQB1)
  an alpha-D-Man-(1->2)-alpha-D-Man-(1->2)-alpha-D-Man-(1->3)-[alpha-D-Man-(1->2)-alpha-D-Man-(1->3)-alpha-D-Man-(1->6)]-beta-D-Man-(1->4)-beta-D-GlcNAc-(1->4)-alpha-D-GlcNAc-diphospho-di-trans,poly-cis-dolichol + a di-trans,poly-cis-dolichyl beta-D-mannosyl phosphate = an alpha-D-Man-(1->2)-alpha-D-Man-(1->2)-alpha-D-Man-(1->3)-[alpha-D-Man-(1->2)-alpha-D-Man-(1->3)-[alpha-D-Man-(1->6)]-alpha-D-Man-(1->6)]-beta-D-Man-(1->4)-beta-D-GlcNAc-(1->4)-alpha-D-GlcNAc-diphospho-di-trans,poly-cis-dolichol + a di-trans,poly-cis-dolichyl phosphate + H(+) [RHEA:29535]
Member: glucosylceramide beta-1,4-galactosyltransferase (EC 2.4.1.274). Genes: llap_9687 (A0A2I0U227), llap_4902 (A0A2I0UFG8)
  a beta-D-glucosyl-(1<->1')-N-acylsphing-4-enine + UDP-alpha-D-galactose = a beta-D-Gal-(1->4)-beta-D-Glc-(1<->1)-Cer(d18:1(4E)) + UDP + H(+) [RHEA:31495]
Member: protein O-mannose beta-1,4-N-acetylglucosaminyltransferase (EC 2.4.1.312). Genes: llap_9210 (A0A2I0U330)
  3-O-(alpha-D-mannosyl)-L-threonyl-[protein] + UDP-N-acetyl-alpha-D-glucosamine = 3-O-(N-acetyl-beta-D-glucosaminyl-(1->4)-alpha-D-mannosyl)-L-threonyl-[protein] + UDP + H(+) [RHEA:37663]
Member: polypeptide N-acetylgalactosaminyltransferase (EC 2.4.1.41). Genes: llap_5696 (A0A2I0UD79), llap_317 (A0A2I0UTT6)
  L-threonyl-[protein] + UDP-N-acetyl-alpha-D-galactosamine = a 3-O-[N-acetyl-alpha-D-galactosaminyl]-L-threonyl-[protein] + UDP + H(+) [RHEA:52424]
  L-seryl-[protein] + UDP-N-acetyl-alpha-D-galactosamine = a 3-O-[N-acetyl-alpha-D-galactosaminyl]-L-seryl-[protein] + UDP + H(+) [RHEA:23956]
Member: ditrans,polycis-polyprenyl diphosphate synthase [(2E,6E)-farnesyl diphosphate specific] (EC 2.5.1.87). Genes: llap_4622 (A0A2I0UGB7)
  n isopentenyl diphosphate + (2E,6E)-farnesyl diphosphate = a di-trans,poly-cis-polyprenyl diphosphate + n diphosphate [RHEA:53008]
Member: dolichyl-phosphate-mannose--protein mannosyltransferase (EC 2.4.1.109). Genes: llap_7958 (A0A2I0U6K4)
  a di-trans,poly-cis-dolichyl beta-D-mannosyl phosphate + L-threonyl-[protein] = 3-O-(alpha-D-mannosyl)-L-threonyl-[protein] + a di-trans,poly-cis-dolichyl phosphate + H(+) [RHEA:53396]
  a di-trans,poly-cis-dolichyl beta-D-mannosyl phosphate + L-seryl-[protein] = 3-O-(alpha-D-mannosyl)-L-seryl-[protein] + a di-trans,poly-cis-dolichyl phosphate + H(+) [RHEA:17377]
Member. Genes: llap_11067 (A0A2I0TXX4)
  an N-acetyl-alpha-neuraminyl-(2->3)-beta-D-galactosyl-(1->4)-N-acetyl-beta-D-glucosaminyl derivative + GDP-beta-L-fucose = an alpha-Neu5Ac-(2->3)-beta-D-Gal-(1->4)-[alpha-L-Fuc-(1->3)]-beta-D-GlcNAc derivative + GDP + H(+) [RHEA:56076]
Member: 4-galactosyl-N-acetylglucosaminide 3-alpha-L-fucosyltransferase (EC 2.4.1.152). Genes: llap_9609 (A0A2I0U1Z5)
  an N-acetyl-alpha-neuraminyl-(2->3)-beta-D-galactosyl-(1->4)-N-acetyl-beta-D-glucosaminyl derivative + GDP-beta-L-fucose = an alpha-Neu5Ac-(2->3)-beta-D-Gal-(1->4)-[alpha-L-Fuc-(1->3)]-beta-D-GlcNAc derivative + GDP + H(+) [RHEA:56076]
  a beta-D-galactosyl-(1->4)-N-acetyl-beta-D-glucosaminyl derivative + GDP-beta-L-fucose = a beta-D-galactosyl-(1->4)-[alpha-L-fucosyl-(1->3)]-N-acetyl-beta-D-glucosaminyl derivative + GDP + H(+) [RHEA:14257]
  a neolactoside nLc4Cer + GDP-beta-L-fucose = a neolactoside III(3)-alpha-Fuc-nLc4Cer + GDP + H(+) [RHEA:48376]
  an alpha-Neu5Ac-(2->3)-beta-D-Gal-(1->4)-beta-D-GlcNAc-(1->3)-beta-D-Gal-(1->4)-beta-D-GlcNAc derivative + GDP-beta-L-fucose = an alpha-Neu5Ac-(2->3)-beta-D-Gal-(1->4)-beta-D-GlcNAc-(1->3)-beta-D-Gal-(1->4)-[alpha-L-Fuc-(1->3)]-beta-D-GlcNAc derivative + GDP + H(+) [RHEA:68044]
  an alpha-L-Fuc-(1->2)-beta-D-Gal-(1->4)-beta-D-GlcNAc derivative + GDP-beta-L-fucose = an alpha-L-Fuc-(1->2)-beta-D-Gal-(1->4)-[alpha-L-Fuc-(1->3)]-beta-D-GlcNAc derivative + GDP + H(+) [RHEA:77191]
  alpha-N-glycoloylneuraminosyl-(2->3)-beta-D-galactosyl-(1->4)-N-acetyl-beta-D-glucosaminyl-(1->3)-beta-D-galactosyl-(1->4)-N-acetyl-beta-D-glucosaminyl-(1->3)-beta-D-galactosyl-(1->4)-beta-D-glucosyl-(1<->1')-ceramide + GDP-beta-L-fucose = alpha-N-glycoloylneuraminosyl-(2->3)-beta-D-galactosyl-(1->4)-N-acetyl-beta-D-glucosaminyl-(1->3)-beta-D-galactosyl-(1->4)-[alpha-L-fucosyl-(1->3)]-N-acetyl-beta-D-glucosaminyl-(1->3)-beta-D-galactosyl-(1->4)-beta-D-glucosyl-(1<->1')-ceramide + GDP + H(+) [RHEA:48388]
  beta-D-Gal-(1->4)-beta-D-GlcNAc-(1->3)-beta-D-Gal-(1->4)-D-Glc + GDP-beta-L-fucose = beta-D-Gal-(1->4)-[alpha-L-Fuc-(1->3)]-beta-D-GlcNAc-(1->3)-beta-D-Gal-(1->4)-D-Glc + GDP + H(+) [RHEA:77187]
  alpha-D-galactosyl-(1->3)-beta-D-galactosyl-(1->4)-N-acetyl-beta-D-glucosaminyl-(1->3)-beta-D-galactosyl-(1->4)-beta-D-glucosyl-(1<->1')-ceramide + GDP-beta-L-fucose = a neolactoside IV(3)-alpha-Gal,III(3)-alpha-Fuc-nLc4Cer + GDP + H(+) [RHEA:48380]
Member: 4-galactosyl-N-acetylglucosaminide 3-alpha-L-fucosyltransferase (EC 2.4.1.152); 3-galactosyl-N-acetylglucosaminide 4-alpha-L-fucosyltransferase (EC 2.4.1.65). Genes: llap_22149 (A0A2I0T174)
  an N-acetyl-alpha-neuraminyl-(2->3)-beta-D-galactosyl-(1->4)-N-acetyl-beta-D-glucosaminyl derivative + GDP-beta-L-fucose = an alpha-Neu5Ac-(2->3)-beta-D-Gal-(1->4)-[alpha-L-Fuc-(1->3)]-beta-D-GlcNAc derivative + GDP + H(+) [RHEA:56076]
  a beta-D-galactosyl-(1->4)-N-acetyl-beta-D-glucosaminyl derivative + GDP-beta-L-fucose = a beta-D-galactosyl-(1->4)-[alpha-L-fucosyl-(1->3)]-N-acetyl-beta-D-glucosaminyl derivative + GDP + H(+) [RHEA:14257]
  an alpha-Neu5Ac-(2->3)-beta-D-Gal-(1->4)-beta-D-GlcNAc-(1->3)-beta-D-Gal-(1->4)-[alpha-L-Fuc-(1->3)]-beta-D-GlcNAc derivative + GDP-beta-L-fucose = an alpha-Neu5Ac-(2->3)-beta-D-Gal-(1->4)-[alpha-L-Fuc-(1->3)]-beta-D-GlcNAc-(1->3)-beta-D-Gal-(1->4)-[alpha-L-Fuc-(1->3)]-beta-D-GlcNAc derivative + GDP + H(+) [RHEA:52864]
  beta-D-galactosyl-(1->4)-N-acetyl-D-glucosamine + GDP-beta-L-fucose = beta-D-galactosyl-(1->4)-[alpha-L-fucosyl-(1->3)]-N-acetyl-D-glucosamine + GDP + H(+) [RHEA:62824]
  a beta-D-galactosyl-(1->3)-N-acetyl-beta-D-glucosaminyl derivative + GDP-beta-L-fucose = a beta-D-galactosyl-(1->3)-[alpha-L-fucosyl-(1->4)]-N-acetyl-beta-D-glucosaminyl derivative + GDP + H(+) [RHEA:23628]
  an alpha-Neu5Ac-(2->3)-beta-D-Gal-(1->3)-D-GlcNAc derivative + GDP-beta-L-fucose = an alpha-Neu5Ac-(2->3)-beta-D-Gal-(1->3)-[alpha-L-Fuc-(1->4)]-beta-D-GlcNAc derivative + GDP + H(+) [RHEA:62904]
Member: 4-galactosyl-N-acetylglucosaminide 3-alpha-L-fucosyltransferase (EC 2.4.1.152). Genes: llap_18448 (A0A2I0TBT4)
  an N-acetyl-alpha-neuraminyl-(2->3)-beta-D-galactosyl-(1->4)-N-acetyl-beta-D-glucosaminyl derivative + GDP-beta-L-fucose = an alpha-Neu5Ac-(2->3)-beta-D-Gal-(1->4)-[alpha-L-Fuc-(1->3)]-beta-D-GlcNAc derivative + GDP + H(+) [RHEA:56076]
  a beta-D-galactosyl-(1->4)-N-acetyl-beta-D-glucosaminyl derivative + GDP-beta-L-fucose = a beta-D-galactosyl-(1->4)-[alpha-L-fucosyl-(1->3)]-N-acetyl-beta-D-glucosaminyl derivative + GDP + H(+) [RHEA:14257]
  an alpha-Neu5Ac-(2->3)-beta-D-Gal-(1->4)-beta-D-GlcNAc-(1->3)-beta-D-Gal-(1->4)-beta-D-GlcNAc derivative + GDP-beta-L-fucose = an alpha-Neu5Ac-(2->3)-beta-D-Gal-(1->4)-beta-D-GlcNAc-(1->3)-beta-D-Gal-(1->4)-[alpha-L-Fuc-(1->3)]-beta-D-GlcNAc derivative + GDP + H(+) [RHEA:68044]
  an alpha-Neu5Ac-(2->3)-beta-D-Gal-(1->4)-beta-D-GlcNAc6S derivative + GDP-beta-L-fucose = an alpha-Neu5Ac-(2->3)-beta-D-Gal-(1->4)-[alpha-L-Fuc-(1->3)]-beta-D-GlcNAc6S derivative + GDP + H(+) [RHEA:62004]
Member: peptide-O-fucosyltransferase (EC 2.4.1.221). Genes: llap_2122 (A0A2I0UNE5)
  L-seryl-[protein] + GDP-beta-L-fucose = 3-O-(alpha-L-fucosyl)-L-seryl-[protein] + GDP + H(+) [RHEA:63644]
  L-threonyl-[protein] + GDP-beta-L-fucose = 3-O-(alpha-L-fucosyl)-L-threonyl-[protein] + GDP + H(+) [RHEA:70491]
Member: peptide-O-fucosyltransferase (EC 2.4.1.221). Genes: llap_9092 (A0A2I0U3L3)
  L-threonyl-[protein] + GDP-beta-L-fucose = 3-O-(alpha-L-fucosyl)-L-threonyl-[protein] + GDP + H(+) [RHEA:70491]
  L-seryl-[protein] + GDP-beta-L-fucose = 3-O-(alpha-L-fucosyl)-L-seryl-[protein] + GDP + H(+) [RHEA:63644]
Member: polyprenal reductase (EC 1.3.1.94); 3-oxo-5alpha-steroid 4-dehydrogenase (NADP(+)) (EC 1.3.1.22). Genes: llap_18484 (A0A2I0TBN9)
  a di-trans,poly-cis-dolichal + NADP(+) = a di-trans,poly-cis-polyprenal + NADPH + H(+) [RHEA:80727]
  androst-4-ene-3,17-dione + NADPH + H(+) = 5alpha-androstan-3,17-dione + NADP(+) [RHEA:50816]
  a 3-oxo-5alpha-steroid + NADP(+) = a 3-oxo-Delta(4)-steroid + NADPH + H(+) [RHEA:54384]
  17beta-hydroxy-5alpha-androstan-3-one + NADP(+) = testosterone + NADPH + H(+) [RHEA:50820]
Other members. Genes: llap_15227 (A0A2I0TKX9), llap_13670 (A0A2I0TQF9), llap_13433 (A0A2I0TRA3), llap_13057 (A0A2I0TSC9), llap_12838 (A0A2I0TSV6), llap_10492 (A0A2I0TZI1), llap_10495 (A0A2I0TZJ0), llap_6798 (A0A2I0UA52), llap_6576 (A0A2I0UAT2), llap_4340 (A0A2I0UH33), llap_2957 (A0A2I0UKY8), llap_2967 (A0A2I0UKZ7), llap_2936 (A0A2I0UL21), llap_1971 (A0A2I0UP26), llap_809 (A0A2I0US26), llap_149 (A0A2I0UU91), llap_51 (A0A2I0UUE3)
